EMBL GEMs Phoenicibacter massiliensis Marseille P3241: Fatty Acid Metabolism
Organism: Phoenicibacter massiliensis Marseille P3241
3 reactions.
The model file names no subsystems; reactions are grouped by the subsystem or pathway that their identifiers have in BiGG, VMH, KEGG or MetaCyc, so a group may be only a fragment of its pathway.

1. Stearoyl CoA desaturase  n C180CoA   n C181CoA, EC 1.14.19.1
   H+ + NADPH + O2 + Stearoyl-CoA (n-C18:0CoA) -> 2 H2O + NADP+ + Octadecenoyl-CoA (n-C18:1CoA)  (cytosol)

2. FAO10
   ATP + 9 CoA + 7 FAD + 8 H2O + 8 NAD+ + Octadecenoate (n-C18:1) -> 9 Acetyl-CoA + AMP + 7 FADH2 + 8 H+ + 8 NADH + Diphosphate  (cytosol)

3. Fatty acid oxidation (octadecanoate)
   ATP + 9 CoA + 8 FAD + 8 H2O + 8 NAD+ + Octadecanoate (n-C18:0) -> 9 Acetyl-CoA + AMP + 8 FADH2 + 8 H+ + 8 NADH + Diphosphate  (cytosol)